Pathway: Biosynthesis of various plant secondary metabolites - Amycolatopsis coloradensis
KEGG pathway acor00999
Organism: Amycolatopsis coloradensis (Prokaryotes > Bacteria > Actinomycetota > Amycolatopsis)
Genes are placed on KEGG's reference pathway by orthology. The organism may not use every step.
Only part of this genome's gene assignments is listed here.
Class: Metabolism > Biosynthesis of other secondary metabolites

Reactions
* cis-beta-D-Glucosyl-2-hydroxycinnamate => cis-2-Hydroxycinnamate. cis-beta-D-Glucosyl-2-hydroxycinnamate + H2O <=> cis-2-Hydroxycinnamate + D-Glucose (R04998, EC 3.2.1.21). Catalysed by beta-glucosidase: LCL61_19680, LCL61_22960.
